# Taurine and hypotaurine metabolism - Burkholderia pseudomallei 1710b
KEGG pathway bpm00430
Organism: Burkholderia pseudomallei 1710b (Prokaryotes > Bacteria > Betaproteobacteria > Burkholderia)
Projected from a reference pathway through KEGG orthologs, so not all of it need apply to this organism.
Class: Metabolism > Metabolism of other amino acids

Phosphate acetyltransferase-acetate kinase pathway, acetyl-CoA => acetate (module M00579, complete in this genome)
(1) Acetyl-CoA <=> Acetyl phosphate. Acetyl-CoA + Orthophosphate <=> CoA + Acetyl phosphate (R00230, EC 2.3.1.8). Catalysed by phosphate acetyltransferase: BURPS1710b_A1058.
(2) Acetyl phosphate <=> Acetate. ATP + Acetate <=> ADP + Acetyl phosphate (R00315, EC 2.7.2.1). Catalysed by acetate kinase: ackA (BURPS1710b_A1060).

Further reactions
  Taurine => 5-L-Glutamyl-taurine. (5-L-Glutamyl)-peptide + Taurine <=> Peptide + 5-L-Glutamyl-taurine (R01687, EC 2.3.2.2). Catalysed by gamma-glutamyltranspeptidase / glutathione hydrolase: ggt-2 (BURPS1710b_0630), ggt-1 (BURPS1710b_0911), ggt (BURPS1710b_A0297).
  Taurine => Aminoacetaldehyde + Sulfite. Taurine + 2-Oxoglutarate + Oxygen <=> Sulfite + Aminoacetaldehyde + Succinate + CO2 (R05320, EC 1.14.11.17). Catalysed by taurine dioxygenase: tauD (BURPS1710b_A0623).
  L-Alanine <=> Pyruvate. L-Alanine + NAD+ + H2O <=> Pyruvate + Ammonia + NADH + H+ (R00396, EC 1.4.1.1). Catalysed by alanine dehydrogenase: ald (BURPS1710b_A0039).

Modules complete in this genome
  Phosphate acetyltransferase-acetate kinase pathway, acetyl-CoA => acetate (M00579)
